Protein biosynthesis > organelle machinery > mitochondrial ribosome > small ribosomal subunit proteome > component mtRPS4
Musa acuminata, MapMan bin assignment (PLAZA 5.0)

Identifier: 17.7.1.2.3
Parent bin: Protein biosynthesis > organelle machinery > mitochondrial ribosome > small ribosomal subunit proteome

Genes assigned to this bin (1):
- mito10_g00050
